MapMan bin: Chromatin organisation > DNA methylation > RNA-directed DNA methylation (RdDM) pathway
Species: Zoysia japonica ssp. nagirizaki
Database: MapMan bin assignment (PLAZA 5.0)
Identifier: 12.5.1
Parent bin: Chromatin organisation > DNA methylation
Child terms with annotated genes: Chromatin organisation > DNA methylation > RNA-directed DNA methylation (RdDM) pathway > methyl-DNA-binding factor (SUVH2/9) (2); Chromatin organisation > DNA methylation > RNA-directed DNA methylation (RdDM) pathway > RDR2-polymerase accessory protein (CLSY1/2) (1); Chromatin organisation > DNA methylation > RNA-directed DNA methylation (RdDM) pathway > de novo DNA methylase (DRM) (1); Chromatin organisation > DNA methylation > RNA-directed DNA methylation (RdDM) pathway > ribonuclease (RTL2) (1); Chromatin organisation > DNA methylation > RNA-directed DNA methylation (RdDM) pathway > DNA methylation accessory complex (DDR) (1); Chromatin organisation > DNA methylation > RNA-directed DNA methylation (RdDM) pathway > non-canonical RdDM pathway (3); Chromatin organisation > DNA methylation > RNA-directed DNA methylation (RdDM) pathway > auxiliary factor (MORC) (5); Chromatin organisation > DNA methylation > RNA-directed DNA methylation (RdDM) pathway > regulatory protein (IDN/IDP) (5); Chromatin organisation > DNA methylation > RNA-directed DNA methylation (RdDM) pathway > RNA polymerase-IV/V auxiliary factor (RDM4) (2); Chromatin organisation > DNA methylation > RNA-directed DNA methylation (RdDM) pathway > RNA polymerase-IV-positioning factor (SHH) (1)

Chromatin organisation > DNA methylation > RNA-directed DNA methylation (RdDM) pathway > methyl-DNA-binding factor (SUVH2/9) (2):
Zjn_sc00078.1.g03560.1.am.mk, Zjn_sc00080.1.g01350.1.es.mkhc

Chromatin organisation > DNA methylation > RNA-directed DNA methylation (RdDM) pathway > RDR2-polymerase accessory protein (CLSY1/2) (1):
- Zjn_sc00001.1.g00230.1.am.mk

Chromatin organisation > DNA methylation > RNA-directed DNA methylation (RdDM) pathway > de novo DNA methylase (DRM) (1):
Zjn_sc00002.1.g17200.1.sm.mkhc

Chromatin organisation > DNA methylation > RNA-directed DNA methylation (RdDM) pathway > ribonuclease (RTL2) (1):
Zjn_sc00016.1.g01240.1.sm.mkhc

Chromatin organisation > DNA methylation > RNA-directed DNA methylation (RdDM) pathway > DNA methylation accessory complex (DDR) (1):
Zjn_sc00095.1.g00850.1.sm.mkhc

Chromatin organisation > DNA methylation > RNA-directed DNA methylation (RdDM) pathway > non-canonical RdDM pathway (3):
- Zjn_sc00002.1.g17120.1.sm.mkhc
- Zjn_sc00003.1.g14960.1.sm.mkhc
- Zjn_sc00092.1.g02130.1.sm.mkhc

Chromatin organisation > DNA methylation > RNA-directed DNA methylation (RdDM) pathway > auxiliary factor (MORC) (5):
Zjn_sc00021.1.g00940.1.sm.mkhc, Zjn_sc00006.1.g04710.1.am.mk, Zjn_sc00032.1.g01480.1.sm.mkhc, Zjn_sc00020.1.g03610.1.sm.mk, Zjn_sc00006.1.g06860.1.am.mkhc

Chromatin organisation > DNA methylation > RNA-directed DNA methylation (RdDM) pathway > regulatory protein (IDN/IDP) (5):
- Zjn_sc00011.1.g04330.1.sm.mkhc
- Zjn_sc00012.1.g10080.1.sm.mk
- Zjn_sc00036.1.g01360.1.am.mkhc
- Zjn_sc00043.1.g00150.1.sm.mkhc
- Zjn_sc00063.1.g02100.1.sm.mk

Chromatin organisation > DNA methylation > RNA-directed DNA methylation (RdDM) pathway > RNA polymerase-IV/V auxiliary factor (RDM4) (2):
- Zjn_sc00028.1.g04170.1.am.mkhc
- Zjn_sc00031.1.g00340.1.sm.mkhc

Chromatin organisation > DNA methylation > RNA-directed DNA methylation (RdDM) pathway > RNA polymerase-IV-positioning factor (SHH) (1):
- Zjn_sc00050.1.g03340.1.sm.mkhc
